Organism: Acidipila rosea. Proteins placed by automatic annotation (unreviewed entries).

Member: cellulose synthase (UDP-forming) (EC 2.4.1.12). Genes: C7378_0950 (A0A4R1LBT4)
  [(1->4)-beta-D-glucosyl](n) + UDP-alpha-D-glucose = [(1->4)-beta-D-glucosyl](n+1) + UDP + H(+) [RHEA:19929]
Other members. Genes: C7378_0952 (A0A4R1LBU0)

Pathway: bacterial cellulose biosynthesis (glycan metabolism) in Acidipila rosea.
